Organism: Chryseolinea soli. Proteins placed by automatic annotation (unreviewed entries).

Sub-pathway: 7,8-diaminononanoate from 8-amino-7-oxononanoate (SAM route)
Step 1 of 1: adenosylmethionine--8-amino-7-oxononanoate transaminase (EC 2.6.1.62). Genes: bioA (D4L85_03605, A0A385SJZ6)
  (8S)-8-amino-7-oxononanoate + S-adenosyl-L-methionine = S-adenosyl-4-methylsulfanyl-2-oxobutanoate + (7R,8S)-7,8-diammoniononanoate [RHEA:16861]

Sub-pathway: biotin from 7,8-diaminononanoate
Step 1 of 2: dethiobiotin synthase (EC 6.3.3.3). Genes: bioD (D4L85_03600, A0A385SET7)
  (7R,8S)-7,8-diammoniononanoate + CO2 + ATP = (4R,5S)-dethiobiotin + ADP + phosphate + 3 H(+) [RHEA:15805]
  (7R,8S)-8-amino-7-(carboxyamino)nonanoate + ATP = (4R,5S)-dethiobiotin + ADP + phosphate + H(+) [RHEA:63684]
Step 2 of 2: biotin synthase (EC 2.8.1.6). Genes: bioB (D4L85_29800, A0A385T0C9)
  (4R,5S)-dethiobiotin + (sulfur carrier)-SH + 2 reduced [2Fe-2S]-[ferredoxin] + 2 S-adenosyl-L-methionine = (sulfur carrier)-H + biotin + 2 5'-deoxyadenosine + 2 L-methionine + 2 oxidized [2Fe-2S]-[ferredoxin] [RHEA:22060]

Pathway: biotin biosynthesis (cofactor biosynthesis) in Chryseolinea soli.
